MapMan bin: Protein translocation > peroxisome > PEX19 insertion system
Species: Lupinus albus
Database: MapMan bin assignment (PLAZA 5.0)
Identifier: 23.4.2
Parent bin: Protein translocation > peroxisome
Child terms with annotated genes: Protein translocation > peroxisome > PEX19 insertion system > chaperone component PEX19 (2); Protein translocation > peroxisome > PEX19 insertion system > membrane anchor component PEX3 (3); Protein translocation > peroxisome > PEX19 insertion system > PEX3-recruiting component PEX16 (4)

Protein translocation > peroxisome > PEX19 insertion system > chaperone component PEX19 (2):
- Lalb_Chr09g0330111
- Lalb_Chr16g0386681

Protein translocation > peroxisome > PEX19 insertion system > membrane anchor component PEX3 (3):
- Lalb_Chr05g0221871
- Lalb_Chr09g0330521
- Lalb_Chr16g0387141

Protein translocation > peroxisome > PEX19 insertion system > PEX3-recruiting component PEX16 (4):
- Lalb_Chr01g0021231
- Lalb_Chr19g0127171
- Lalb_Chr17g0340041
- Lalb_Chr10g0097591
